Organism: Gemella haemolysans ATCC 10379. Proteins placed by automatic annotation (unreviewed entries).

Sub-pathway: FMN from riboflavin (ATP route)
Step 1 of 1: riboflavin kinase (EC 2.7.1.26); FAD synthase (EC 2.7.7.2). Genes: ribF (GEMHA0001_0329, C5NXZ5)
  riboflavin + ATP = FMN + ADP + H(+) [RHEA:14357]
  FMN + ATP + H(+) = FAD + diphosphate [RHEA:17237]

Pathway: FMN biosynthesis (cofactor biosynthesis) in Gemella haemolysans ATCC 10379.
